RNA polymerase - Galeopterus variegatus (Sunda flying lemur)
KEGG pathway gvr03020
Organism: Galeopterus variegatus (Sunda flying lemur) (Eukaryotes > Animals > Mammals > Dermoptera)
The steps and any description are KEGG's general ones. This genome's genes are matched to them by orthology.
Class: Genetic Information Processing > Transcription

## Genes
  POLR1A (103600764): DNA-directed RNA polymerase I subunit RPA1 [K02999; EC 2.7.7.6]
  POLR1H (103604299): DNA-directed RNA polymerase I subunit RPA12 [K03000]
  POLR1B (103605079): DNA-directed RNA polymerase I subunit RPA2 [K03002; EC 2.7.7.6]
  POLR1F (103608444): DNA-directed RNA polymerase I subunit RPA43 [K03004]
  POLR1E (103602942): DNA-directed RNA polymerase I subunit RPA49 [K03005]
  POLR2A (103591413): DNA-directed RNA polymerase II subunit RPB1 [K03006; EC 2.7.7.6]
  POLR2L (103605093): DNA-directed RNA polymerases I, II, and III subunit RPABC5 [K03007]
  POLR2J (103610304): DNA-directed RNA polymerase II subunit RPB11-a [K03008]
  POLR2B (103594628): DNA-directed RNA polymerase II subunit RPB2 [K03010; EC 2.7.7.6]
  POLR2C (103592185): DNA-directed RNA polymerase II subunit RPB3 [K03011]
  POLR2D (103595051): DNA-directed RNA polymerase II subunit RPB4 [K03012]
  POLR2E (103603489): DNA-directed RNA polymerases I, II, and III subunit RPABC1 [K03013]
  POLR2F (103606418): DNA-directed RNA polymerases I, II, and III subunit RPABC2 isoform X1 [K03014]
  POLR2G (103591093): DNA-directed RNA polymerase II subunit RPB7 [K03015]
  POLR2H (103593912): DNA-directed RNA polymerases I, II, and III subunit RPABC3 [K03016]
  POLR2I (103592803): DNA-directed RNA polymerase II subunit RPB9 [K03017]
  POLR3A (103586956): DNA-directed RNA polymerase III subunit RPC1 [K03018; EC 2.7.7.6]
  POLR3K (103602850): DNA-directed RNA polymerase III subunit RPC11 [K03019]
  POLR1D (103601271): DNA-directed RNA polymerases I and III subunit RPAC2 [K03020]
  POLR3B (103593446): DNA-directed RNA polymerase III subunit RPC2 [K03021; EC 2.7.7.6]
  POLR3H (103591662): DNA-directed RNA polymerase III subunit RPC8 [K03022]
  POLR3C (103595872): DNA-directed RNA polymerase III subunit RPC3 [K03023]
  POLR3G (103595857): DNA-directed RNA polymerase III subunit RPC7 [K03024]
  POLR3GL (103595861): DNA-directed RNA polymerase III subunit RPC7 [K03024]
  POLR3F (103600992): DNA-directed RNA polymerase III subunit RPC6 [K03025]
  POLR3D (103598110): DNA-directed RNA polymerase III subunit RPC4 [K03026]
  103585731: DNA-directed RNA polymerases I and III subunit RPAC1 isoform X1 [K03027]
  POLR3E (103591717): DNA-directed RNA polymerase III subunit RPC5 [K14721]
  POLR2M (103597345): DNA-directed RNA polymerase II subunit GRINL1A [K21987]
  CRCP (103600699): DNA-directed RNA polymerase III subunit RPC9 [K25304]
  103583761: DNA-directed RNA polymerase I subunit RPA34 [K25436]
  POLR1G (103594533): DNA-directed RNA polymerase I subunit RPA34 [K25436]
